PpGpp biosynthesis in Allochromatium warmingii

Class: Purine metabolism. Proteins placed by automatic annotation (unreviewed entries).

Sub-pathway: ppGpp from GDP
Step 1 of 1: guanosine-3',5'-bis(diphosphate) 3'-diphosphatase (EC 3.1.7.2). Genes: SAMN05421644_10368 (A0A1H3BLJ6)
  guanosine 3',5'-bis(diphosphate) + H2O = GDP + diphosphate + H(+) [RHEA:14253]
